Pathway: Vitamin B6 metabolism - Corynebacterium frankenforstense
KEGG pathway cfk00750
Organism: Corynebacterium frankenforstense (Prokaryotes > Bacteria > Actinomycetota > Corynebacterium)
Projected from a reference pathway through KEGG orthologs, so not all of it need apply to this organism.
Class: Metabolism > Metabolism of cofactors and vitamins

## Reactions
2-Oxo-3-hydroxy-4-phosphobutanoate <=> O-Phospho-4-hydroxy-L-threonine. O-Phospho-4-hydroxy-L-threonine + 2-Oxoglutarate <=> 2-Oxo-3-hydroxy-4-phosphobutanoate + L-Glutamate (R05085, EC 2.6.1.52). Catalysed by phosphoserine aminotransferase: CFRA_03395.
D-Ribose 5-phosphate + D-Glyceraldehyde 3-phosphate + L-Glutamine => Pyridoxal phosphate. D-Ribose 5-phosphate + D-Glyceraldehyde 3-phosphate + L-Glutamine <=> Pyridoxal phosphate + L-Glutamate + 3 H2O + Orthophosphate (R10089, EC 4.3.3.6). Catalysed by pyridoxal 5'-phosphate synthase pdxS subunit: CFRA_09175; pyridoxal 5'-phosphate synthase pdxT subunit: CFRA_09180.
O-Phospho-4-hydroxy-L-threonine => 4-Hydroxy-L-threonine. O-Phospho-4-hydroxy-L-threonine + H2O <=> 4-Hydroxy-L-threonine + Orthophosphate (R05086, EC 4.2.3.1). Catalysed by threonine synthase: CFRA_08375.
Pyridoxine <=> Pyridoxal. Pyridoxine + NADP+ <=> Pyridoxal + NADPH + H+ (R01708, EC 1.1.1.65). Catalysed by pyridoxine 4-dehydrogenase: CFRA_03695.
Pyridoxal => Pyridoxal phosphate. ATP + Pyridoxal <=> ADP + Pyridoxal phosphate (R00174, EC 2.7.1.35). Catalysed by pyridoxine kinase: CFRA_08690.
Pyridoxine => Pyridoxine phosphate. ATP + Pyridoxine <=> ADP + Pyridoxine phosphate (R01909, EC 2.7.1.35). Catalysed by pyridoxine kinase: CFRA_08690.
Pyridoxamine => Pyridoxamine phosphate. ATP + Pyridoxamine <=> ADP + Pyridoxamine phosphate (R02493, EC 2.7.1.35). Catalysed by pyridoxine kinase: CFRA_08690.

## Modules complete in this genome
Pyridoxal phosphate biosynthesis, R5P + glyceraldehyde-3P + glutamine => pyridoxal-P (M00916)
